# Valine, leucine and isoleucine biosynthesis - Castanea sativa (European chestnut)
KEGG pathway csaa00290
Organism: Castanea sativa (European chestnut) (Eukaryotes > Plants > Eudicots > Beech family)
Genes are placed on KEGG's reference pathway by orthology. The organism may not use every step.
Only part of this genome's gene assignments is listed here.
Class: Metabolism > Amino acid metabolism

Valine/isoleucine biosynthesis, pyruvate => valine / 2-oxobutanoate => isoleucine (module M00019, complete in this genome):
(1) Pyruvate => (S)-2-Acetolactate. Reaction R00226.
(2) (S)-2-Acetolactate <=> 3-Hydroxy-3-methyl-2-oxobutanoic acid (R05071, EC 1.1.1.86). Catalysed by ketol-acid reductoisomerase: 142640533.
(3) 3-Hydroxy-3-methyl-2-oxobutanoic acid <=> (R)-2,3-Dihydroxy-3-methylbutanoate. (R)-2,3-Dihydroxy-3-methylbutanoate + NADP+ <=> 3-Hydroxy-3-methyl-2-oxobutanoic acid + NADPH + H+ (R04440, EC 1.1.1.86). Catalysed by ketol-acid reductoisomerase: 142640533.
  Alternative to steps 2-3: (S)-2-Acetolactate => (R)-2,3-Dihydroxy-3-methylbutanoate. (R)-2,3-Dihydroxy-3-methylbutanoate + NADP+ <=> (S)-2-Acetolactate + NADPH + H+ (R04439, EC 1.1.1.86). Catalysed by ketol-acid reductoisomerase: 142640533.
(4) (R)-2,3-Dihydroxy-3-methylbutanoate => 3-Methyl-2-oxobutanoic acid. Reaction R04441.
(5) 3-Methyl-2-oxobutanoic acid => L-Valine. L-Valine + 2-Oxoglutarate <=> 3-Methyl-2-oxobutanoic acid + L-Glutamate (R01214, EC 2.6.1.42). Catalysed by branched-chain amino acid aminotransferase: 142619134.
(6) New starting compound: 2-Oxobutanoate => (S)-2-Aceto-2-hydroxybutanoate. Reaction R08648.
(7) (S)-2-Aceto-2-hydroxybutanoate <=> (R)-3-Hydroxy-3-methyl-2-oxopentanoate (R05069, EC 1.1.1.86). Catalysed by ketol-acid reductoisomerase: 142640533.
(8) (R)-3-Hydroxy-3-methyl-2-oxopentanoate <=> (R)-2,3-Dihydroxy-3-methylpentanoate. (R)-2,3-Dihydroxy-3-methylpentanoate + NADP+ <=> (R)-3-Hydroxy-3-methyl-2-oxopentanoate + NADPH + H+ (R05068, EC 1.1.1.86). Catalysed by ketol-acid reductoisomerase: 142640533.
(9) (R)-2,3-Dihydroxy-3-methylpentanoate => (S)-3-Methyl-2-oxopentanoic acid. Reaction R05070.
(10) (S)-3-Methyl-2-oxopentanoic acid => L-Isoleucine. L-Isoleucine + 2-Oxoglutarate <=> (S)-3-Methyl-2-oxopentanoic acid + L-Glutamate (R02199, EC 2.6.1.42). Catalysed by branched-chain amino acid aminotransferase: 142619134.

Leucine biosynthesis, 2-oxoisovalerate => 2-oxoisocaproate (module M00432, complete in this genome):
(1) 3-Methyl-2-oxobutanoic acid + Acetyl-CoA => alpha-Isopropylmalate. alpha-Isopropylmalate + CoA <=> Acetyl-CoA + 3-Methyl-2-oxobutanoic acid + H2O (R01213, EC 2.3.3.13). Catalysed by 2-isopropylmalate synthase: 142630743.
(2) alpha-Isopropylmalate <=> (2R,3S)-3-Isopropylmalate. alpha-Isopropylmalate <=> 2-Isopropylmaleate + H2O (R03968, EC 4.2.1.33). Catalysed by 3-isopropylmalate/(R)-2-methylmalate dehydratase large subunit: 142623332; 3-isopropylmalate/(R)-2-methylmalate dehydratase small subunit: 142613226. Then: (2R,3S)-3-Isopropylmalate <=> 2-Isopropylmaleate + H2O (R04001, EC 4.2.1.33). Catalysed by 3-isopropylmalate/(R)-2-methylmalate dehydratase large subunit: 142623332; 3-isopropylmalate/(R)-2-methylmalate dehydratase small subunit: 142613226.
(3) (2R,3S)-3-Isopropylmalate => 4-Methyl-2-oxopentanoate. (2R,3S)-3-Isopropylmalate + NAD+ <=> (2S)-2-Isopropyl-3-oxosuccinate + NADH + H+ (R04426, EC 1.1.1.85). Catalysed by 3-isopropylmalate dehydrogenase: 142636269. Then: 4-Methyl-2-oxopentanoate + CO2 <=> (2S)-2-Isopropyl-3-oxosuccinate (R01652). Non-enzymatic.

Isoleucine biosynthesis, pyruvate => 2-oxobutanoate (module M00535, partly present):
(1) Pyruvate => (R)-2-Methylmalate. Reaction R07399.
(2) (R)-2-Methylmalate => 2-Methylmaleate. (R)-2-Methylmalate <=> 2-Methylmaleate + H2O (R03896, EC 4.2.1.35). Catalysed by 3-isopropylmalate/(R)-2-methylmalate dehydratase large subunit: 142623332; 3-isopropylmalate/(R)-2-methylmalate dehydratase small subunit: 142613226.
(3) 2-Methylmaleate => D-erythro-3-Methylmalate. 2-Methylmaleate + H2O <=> D-erythro-3-Methylmalate (R03898, EC 4.2.1.35). Catalysed by 3-isopropylmalate/(R)-2-methylmalate dehydratase large subunit: 142623332; 3-isopropylmalate/(R)-2-methylmalate dehydratase small subunit: 142613226.
(4) D-erythro-3-Methylmalate => 2-Oxobutanoate. 2-Oxobutanoate + CO2 + NADH + H+ <=> D-erythro-3-Methylmalate + NAD+ (R00994, EC 1.1.1.85). Catalysed by 3-isopropylmalate dehydrogenase: 142636269.

Further reactions:
  L-Leucine <=> 4-Methyl-2-oxopentanoate. L-Leucine + 2-Oxoglutarate <=> 4-Methyl-2-oxopentanoate + L-Glutamate (R01090, EC 2.6.1.42). Catalysed by branched-chain amino acid aminotransferase: 142619134.

Modules complete in this genome:
  Valine/isoleucine biosynthesis, pyruvate => valine / 2-oxobutanoate => isoleucine (M00019)
  Isoleucine biosynthesis, threonine => 2-oxobutanoate => isoleucine (M00570)
  Leucine biosynthesis, 2-oxoisovalerate => 2-oxoisocaproate (M00432)
